# Lysine degradation - Flagellimonas marinaquae
KEGG pathway maqi00310
Organism: Flagellimonas marinaquae (Prokaryotes > Bacteria > Bacteroidota > Flagellimonas)
Genes are placed on KEGG's reference pathway by orthology. The organism may not use every step.
Class: Metabolism > Amino acid metabolism

Reactions
* Glutaryl-CoA => Crotonoyl-CoA. Glutaryl-CoA + Electron-transferring flavoprotein <=> Crotonoyl-CoA + Reduced electron-transferring flavoprotein + CO2 (R02488, EC 1.3.8.6). Catalysed by glutaryl-CoA dehydrogenase: LDL77_11145.
* Acetoacetyl-CoA => Acetyl-CoA. 2 Acetyl-CoA <=> CoA + Acetoacetyl-CoA (R00238, EC 2.3.1.9). Catalysed by acetyl-CoA C-acetyltransferase: LDL77_15385.
* L-2-Aminoadipate 6-semialdehyde <=> L-2-Aminoadipate (R13037). Catalysed by L-aminoadipate-semialdehyde dehydrogenase: LDL77_07740.
* [Dihydrolipoyllysine-residue succinyltransferase] S-glutaryldihydrolipoyllysine => Glutaryl-CoA. Glutaryl-CoA + Enzyme N6-(dihydrolipoyl)lysine <=> CoA + [Dihydrolipoyllysine-residue succinyltransferase] S-glutaryldihydrolipoyllysine (R02571, EC 2.3.1.61). Catalysed by 2-oxoglutarate dehydrogenase E2 component (dihydrolipoamide succinyltransferase): odhB (LDL77_11545), LDL77_13635.
* Enzyme N6-(dihydrolipoyl)lysine => Enzyme N6-(lipoyl)lysine. Enzyme N6-(dihydrolipoyl)lysine + NAD+ <=> Enzyme N6-(lipoyl)lysine + NADH + H+ (R07618, EC 1.8.1.4). Catalysed by dihydrolipoyl dehydrogenase: lpdA (LDL77_01290), lpdA (LDL77_14455), lpdA (LDL77_18940).
* D-Lysine <=> 6-Amino-2-oxohexanoate. D-Lysine + 2-Oxo acid <=> 6-Amino-2-oxohexanoate + D-Amino acid (R02851, EC 2.6.1.21). Catalysed by D-alanine transaminase: LDL77_16865.
* 4-Trimethylammoniobutanal => 4-Trimethylammoniobutanoate. 4-Trimethylammoniobutanal + NAD+ + H2O <=> 4-Trimethylammoniobutanoate + NADH + H+ (R03283, EC 1.2.1.3). Catalysed by aldehyde dehydrogenase (NAD+): LDL77_18365.
